# Nucleotide metabolism > purines > GMP biosynthesis

Organism: Fragaria vesca
Source: MapMan bin assignment (PLAZA 5.0)

Nucleotide metabolism > purines > GMP biosynthesis > AMP deaminase activities (6):
FvH4_4g35700, FvH4_3g02490, FvH4_6g11200, FvH4_4g35730, FvH4_4g35780, FvH4_4g35720

Nucleotide metabolism > purines > GMP biosynthesis > IMP dehydrogenase (IMPDH) (1):
- FvH4_3g14430

Nucleotide metabolism > purines > GMP biosynthesis > GMP synthetase (GMPS) (1):
FvH4_5g27720

Identifier: 6.1.2
Parent bin: Nucleotide metabolism > purines
Child terms with annotated genes: Nucleotide metabolism > purines > GMP biosynthesis > AMP deaminase activities (6); Nucleotide metabolism > purines > GMP biosynthesis > IMP dehydrogenase (IMPDH) (1); Nucleotide metabolism > purines > GMP biosynthesis > GMP synthetase (GMPS) (1)
